PpGpp biosynthesis in Bifidobacterium aerophilum

Class: Purine metabolism. Proteins placed by automatic annotation (unreviewed entries).

Sub-pathway: ppGpp from GTP
Step 1 of 2: GTP diphosphokinase (EC 2.7.6.5). Genes: GFD25_06280 (A0A6N9Z4S3)
  GTP + ATP = guanosine 3'-diphosphate 5'-triphosphate + AMP [RHEA:22088]
